# Protein modification > glycosylation > O-linked glycosylation > serine/threonine O-linked glycosylation

Organism: Hordeum vulgare
Source: MapMan bin assignment (PLAZA 5.0)

Protein modification > glycosylation > O-linked glycosylation > serine/threonine O-linked glycosylation > O-fucosyltransferase (SPY) (1):
Horvu_MOREX_6H01G127200

Protein modification > glycosylation > O-linked glycosylation > serine/threonine O-linked glycosylation > N-acetylglucosamine transferase (SEC) (1):
Horvu_MOREX_2H01G403100

Protein modification > glycosylation > O-linked glycosylation > serine/threonine O-linked glycosylation > O-fucosyltransferase (OFT1) (2):
Horvu_MOREX_6H01G188000, Horvu_MOREX_7H01G100000

Identifier: 18.1.2.2
Parent bin: Protein modification > glycosylation > O-linked glycosylation
Child terms with annotated genes: Protein modification > glycosylation > O-linked glycosylation > serine/threonine O-linked glycosylation > O-fucosyltransferase (SPY) (1); Protein modification > glycosylation > O-linked glycosylation > serine/threonine O-linked glycosylation > N-acetylglucosamine transferase (SEC) (1); Protein modification > glycosylation > O-linked glycosylation > serine/threonine O-linked glycosylation > O-fucosyltransferase (OFT1) (2)
